Secologanin and strictosidine biosynthesis

Organism: Marchantia polymorpha
Source: Plant Reactome R-MPO-1119438; GO: terpenoid biosynthetic process (GO:0016114)

Inferred computationally, by protein orthology, from the curated rice pathway; names of forms and residue numbers follow that pathway's proteins.

Parent pathway: Secondary metabolism

Steps in order:

1. Aromatic-L-amino-acid decarboxylase
Inputs: L-Trp
Outputs: CO2 + tryptamine
Takes place in: cytosol
Catalyst: Homologues of Tryptophan decarboxylase (LOC_OS08G04560.1), aromatic-L-amino-acid decarboxylase activity (EC 4.1.1.28)
Where:
  L-Trp = L-tryptophan zwitterion
  Homologues of Tryptophan decarboxylase (LOC_OS08G04560.1) = any of Mp7g06530, Mp3g19920
Leads to: step 2
Leads on, in another pathway, to: tryptamine+O2+NADPH->N-hydroxyl-tryptamine+H2O+NADP+ (in IAA biosynthesis I)

2. Strictosidine synthase
Inputs: tryptamine + secologanin
Outputs: strictosidine + H2O
Takes place in: cytosol
Catalyst: strictosidine synthase, strictosidine synthase activity (EC 3.5.99.13)
Where:
  strictosidine = 3alpha(S)-strictosidine
  strictosidine synthase = any of Mp7g14290, Mp4g19000

Members (4): Mp3g19920, Mp4g19000, Mp7g06530, Mp7g14290